Organism: Dichanthelium oligosanthes
Source: PlantRegMap
Method: promoter motif matches that lie in conserved elements or pass the FunTFBS conservation filter

Targets with a functional binding site (FunTFBS) (76):
Do000591.1 Do000712.1 Do001367.1 Do001573.1 Do001804.1 Do002278.1 Do002645.1 Do003089.1 Do003167.1 Do003189.1 Do003320.1 Do003434.1 Do003896.1 Do003964.1 Do003967.1 Do004659.1 Do005058.1 Do005332.1 Do005431.1 Do005508.1 Do005711.1 Do005933.1 Do005971.1 Do006015.1 Do006019.1
Do006020.1 Do006068.1 Do006426.1 Do006563.1 Do007222.1 Do007366.1 Do007631.1 Do007778.1 Do007944.1 Do008342.1 Do008493.1 Do008841.1 Do009101.1 Do009109.1 Do009123.1 Do009127.1 Do010705.1 Do011115.1 Do011867.1 Do012085.1 Do012700.1 Do012709.1 Do013077.1 Do013108.1 Do013726.1
Do013762.1 Do014636.1 Do014734.1 Do015197.1 Do016155.1 Do016751.1 Do017693.1 Do018004.1 Do018492.1 Do019079.1 Do019720.1 Do019860.1 Do020248.1 Do021056.1 Do021059.1 Do021631.1 Do022152.1 Do023100.1 Do023137.1 Do023533.1 Do026001.1 Do026453.1 Do026937.1 Do027319.1 Do027651.1
Do027920.1

Targets with a motif in a conserved element (154):
Do007350.1, Do014616.1, Do000798.1, Do004268.1, Do007190.1, Do003060.1, Do025613.1, Do029411.1, Do011882.1, Do008288.1, Do003243.1, Do012306.1, Do010660.1, Do009846.1, Do012326.1, Do001718.1, Do023635.1, Do016584.1, Do006109.1, Do020537.1, Do015441.1, Do002744.1, Do010488.1, Do012170.1, Do022408.1,
Do006981.1, Do010430.1, Do004737.1, Do005209.1, Do024159.1, Do021757.1, Do023300.1, Do017593.1, Do019072.1, Do008763.1, Do001695.1, Do021561.1, Do016203.1, Do023237.1, Do007789.1, Do015872.1, Do007144.1, Do005059.1, Do016807.1, Do008766.1, Do005725.1, Do027770.1, Do005528.1, Do010703.1, Do020986.1,
Do021558.1, Do021521.1, Do011990.1, Do003773.1, Do016287.1, Do004821.1, Do001528.1, Do005654.1, Do018656.1, Do007449.1, Do022113.1, Do020541.1, Do005012.1, Do016700.1, Do007494.1, Do007774.1, Do025136.1, Do017288.1, Do008283.1, Do021153.1, Do024746.1, Do024248.1, Do018657.1, Do006737.1, Do014644.1,
Do007262.1, Do009413.1, Do006550.1, Do006382.1, Do009084.1, Do014594.1, Do010455.1, Do001034.1, Do022161.1, Do012140.1, Do016418.1, Do007529.1, Do027745.1, Do015345.1, Do004424.1, Do017834.1, Do009512.1, Do017610.1, Do001906.1, Do023696.1, Do011924.1, Do006718.1, Do013020.1, Do029078.1, Do025179.1,
Do020511.1, Do002973.1, Do002727.1, Do004034.1, Do021380.1, Do006561.1, Do001366.1, Do008771.1, Do026213.1, Do004825.1, Do000919.1, Do012968.1, Do009747.1, Do018433.1, Do023974.1, Do004790.1, Do008242.1, Do025320.1, Do016805.1, Do017866.1, Do003635.1, Do009784.1, Do023055.1, Do011248.1, Do021523.1,
Do005544.1, Do007265.1, Do001132.1, Do008366.1, Do008602.1, Do005951.1, Do009765.1, Do029941.1, Do005062.1, Do002276.1, Do012985.1, Do014752.1, Do009066.1, Do014722.1, Do006386.1, Do009893.1, Do014248.1, Do013538.1, Do017570.1, Do029690.1, Do018733.1, Do000483.1, Do013332.1, Do017513.1, Do002052.1,
Do001563.1, Do010085.1, Do002708.1, Do006896.1

Regulon: Do016287.1 targets
